Clusters of the STRING functional association network
Organism: Achromobacter denitrificans
Each line gives the genes, then the name.

trpE, OLU07064.1, trpD, trpC, trpF -> Tryptophan biosynthesis
hisC, hisD, OLU08881.1, hisZ, OLU07336.1, tatC, tatB, tatA, OLU07340.1, hisE, hisI, hisF, hisA, hisH, hisB, hisC-4, hisD-2, hisG, murA, OLU07351.1, OLU07352.1, OLU07353.1, OLU07354.1, OLU07383.1, mlaD, mlaE, OLU07357.1, OLU07358.1, OLU07359.1, hisD-3 -> Histidine biosynthesis, and Phospholipid transport
hisC, hisD, OLU08881.1, hisZ, OLU07336.1, tatC, tatB, tatA, OLU07340.1, hisE, hisI, hisF, hisA, hisH, hisB, hisC-4, hisD-2, hisG, hisD-3 -> Histidine biosynthesis, and TAT protein transport complex
hisZ, hisE, hisI, hisF, hisA, hisH, hisB, hisC-4, hisD-2, hisG -> Histidine biosynthesis
hisE, hisI, hisF, hisA, hisH -> Histidine biosynthesis
OLU07336.1, tatC, tatB, tatA, OLU07340.1 -> TAT protein transport complex, and HIT domain
rpmH, rpsO, era, rpmF, rpsT, rpsU, ndk, rpsP, rpmG, rpmB, rplS, RpmE2, fusA, rplQ, rpsD, rpsK, rpsM, rpmJ, secY, rplO, rpmD, rpsE, rplR, rplF, rpsH, rpsN, rplE, rplX, rplN, rpsQ, rpmC, rplP, rpsC, rplV, rpsS, rplB, rplW, rplD, rplC, rpsJ, rpsI, rplM, rpsB, rpmI, rplT, rpmA, rplU, rplI, rpsR, rpsF, rplY, rplL, rplJ, rplA, rplK, fusA-2, rpsG, rpsL -> Structural constituent of ribosome
murA, OLU07351.1, OLU07352.1, OLU07353.1, OLU07354.1, OLU07383.1, mlaD, mlaE, OLU07357.1, OLU07358.1, OLU07359.1 -> Mixed, incl. Phospholipid transport, and BolA protein
OLU07354.1, OLU07383.1, mlaD, mlaE, OLU07357.1 -> Phospholipid transport
rpmH, rpmF, rpsT, rpsU, rpmG, rpmB, rplS, RpmE2, rplQ, rpsD, rpsM, rpmJ, secY, rplO, rpmD, rplR, rplF, rpsH, rpsN, rplE, rplX, rplN, rpsQ, rpmC, rplP, rpsC, rplV, rpsS, rplB, rplW, rplD, rplC, rplM, rpmI, rplT, rpmA, rplU, rplI, rpsR, rpsF, rplY, rplL, rplJ, rplA, rplK, fusA-2, rpsL -> Structural constituent of ribosome
psd, pssA, OLU07720.1, OLU07721.1, psd-2, rsgA, OLU07516.1, orn, pgsA, nagZ, acpS -> Mixed, incl. Phosphotransferase activity, for other substituted phosphate groups, and Phosphatidylserine decarboxylase
rsgA, OLU07516.1, orn, nagZ, acpS -> Mixed, incl. Protein phosphopantetheinylation, and CAAX-box protein processing
OLU08996.1, OLU08609.1, hpnD, hpnC, alr, xseA, OLU07731.1, OLU06946.1, serB-2, mfd, ispD, ispF, OLU03304.1, folE2, dxs, OLU03307.1, xseB, OLU03309.1, ispE, OLU00470.1, OLU00457.1 -> Mixed, incl. Isoprenoid biosynthetic process, and DNA catabolic process
xseA, serB-2, mfd, ispD, ispF, OLU03304.1, folE2, dxs, OLU03307.1, xseB, OLU03309.1, ispE -> Mixed, incl. Isoprene biosynthesis, and DNA catabolic process
xseA, OLU03304.1, folE2, dxs, OLU03307.1, xseB -> Mixed, incl. DNA catabolic process, and Polyprenyl synthetase
rpmF, rpmG, rpmB, rplS, rplQ, rpsD, rpsM, rpmJ, secY, rplO, rpmD, rplR, rplF, rpsH, rpsN, rplE, rplX, rplN, rpsQ, rpmC, rplP, rpsC, rplV, rpsS, rplB, rplW, rplD, rplC, rplM, rpmI, rplT, rpmA, rplU, rplI, rpsR, rpsF, rplL, rplJ, rplA, rplK, rpsL -> Structural constituent of ribosome
serB-2, mfd, ispD, ispF, ispE -> Isopentenyl diphosphate metabolic process, and L-phosphoserine phosphatase activity
rpsD, rpsM, secY, rplO, rpmD, rplR, rplF, rpsH, rpsN, rplE, rplX, rplN, rpsQ, rpmC, rplP, rpsC, rplV, rpsS, rplB, rplW, rplD, rplC, rplM, rplJ, rplA, rplK, rpsL -> rRNA-binding
OLU08609.1, hpnD, hpnC, alr, OLU00470.1 -> Squalene/phytoene synthase, and MatE
rpsD, rpsM, secY, rplR, rpsH, rpsN, rplE, rplX, rplN, rpsQ, rplP, rpsC, rpsS, rplB, rplD, rpsL -> rRNA-binding
OLU09229.1, OLU08949.1, OLU08917.1, OLU08918.1, rdgB, OLU06658.1, glnA, OLU06660.1, ntrC, amt, OLU06546.1, OLU06460.1, OLU06461.1, OLU06505.1, OLU06463.1, glnD, map, queH, glnE, OLU01689.1, nadE, OLU01700.1, OLU00770.1, rph, OLU00772.1 -> Mixed, incl. Regulation of nitrogen utilization, and rRNA catabolic process
OLU09229.1, glnA, OLU06660.1, ntrC, amt, OLU06546.1, OLU06460.1, OLU06461.1, OLU06505.1, OLU06463.1, glnD, map, queH, glnE, OLU01689.1, nadE, OLU01700.1 -> Mixed, incl. Regulation of nitrogen utilization, and Acid-ammonia (or amide) ligase activity
OLU09229.1, glnA, OLU06660.1, ntrC, amt, OLU06546.1, queH, glnE, OLU01689.1, nadE, OLU01700.1 -> Mixed, incl. Nitrogen regulatory protein PII, and Acid-ammonia (or amide) ligase activity
glnA, OLU06660.1, ntrC, amt, OLU01689.1 -> Mixed, incl. Ammonia ligase activity, and Nitrogen regulatory protein PII
rpsD, rpsM, rpsN, rpsC, rplD, rpsL -> Mixed, incl. Small ribosomal subunit, and K Homology domain, type 2
OLU06460.1, OLU06461.1, OLU06505.1, OLU06463.1, glnD, map -> Mixed, incl. Peptidase M24, and GlnD PII-uridylyltransferase
rdgB, OLU06658.1, OLU00770.1, rph, OLU00772.1 -> rRNA catabolic process, and HemN C-terminal domain
OLU10420.1, apbC, OLU10377.1, OLU10421.1, OLU10218.1, OLU09869.1, OLU09872.1, OLU09873.1, OLU09874.1, OLU09876.1, OLU09877.1, OLU09878.1, OLU09879.1, OLU09880.1, OLU09881.1, OLU09883.1, OLU09928.1, lptF, lplT, OLU09523.1, OLU09162.1, OLU08539.1, OLU08564.1, OLU08426.1, lptE, lptB, lptA, lptC, OLU07968.1, OLU08011.1, OLU07996.1, OLU07997.1, trkA, OLU07999.1, OLU07532.1, OLU07533.1, OLU07293.1, dsbD, OLU07091.1, OLU07092.1, OLU07057.1, OLU07009.1, OLU06957.1, OLU06775.1, OLU06715.1, OLU06589.1, OLU06462.1, OLU06475.1, OLU06371.1, OLU05096.1, OLU05106.1, OLU04506.1, OLU03934.1, OLU03914.1, OLT99535.1, lptG, OLT98891.1, OLT98892.1 -> Mostly uncharacterized, incl. Gram-negative porin, and Disulfide oxidoreductase activity
OLU10420.1, apbC, OLU10377.1, OLU10421.1, OLU10218.1, OLU09869.1, OLU09878.1, OLU09879.1, OLU09880.1, OLU09881.1, OLU09883.1, OLU09928.1, lptF, lplT, OLU09523.1, OLU09162.1, OLU08539.1, OLU08564.1, OLU08426.1, lptE, lptB, lptA, lptC, OLU07968.1, OLU08011.1, OLU07996.1, OLU07997.1, trkA, OLU07999.1, OLU07532.1, OLU07533.1, OLU07293.1, dsbD, OLU07091.1, OLU07092.1, OLU07057.1, OLU07009.1, OLU06957.1, OLU06775.1, OLU06715.1, OLU06589.1, OLU06462.1, OLU06475.1, OLU06371.1, OLU05096.1, OLU05106.1, OLU04506.1, OLU03934.1, OLU03914.1, OLT99535.1, lptG, OLT98891.1, OLT98892.1 -> Mostly uncharacterized, incl. Gram-negative porin, and Disulfide oxidoreductase activity
OLU09869.1, OLU09878.1, OLU09879.1, OLU09880.1, OLU09881.1, OLU09883.1, OLU09928.1, lptF, lplT, OLU09523.1, OLU09162.1, OLU08539.1, OLU08564.1, OLU08426.1, lptE, lptB, lptA, lptC, OLU07968.1, OLU08011.1, OLU07996.1, OLU07997.1, trkA, OLU07999.1, OLU07532.1, OLU07533.1, OLU07293.1, OLU07009.1, OLU06957.1, OLU06775.1, OLU06715.1, OLU06589.1, OLU06475.1, OLU06371.1, OLU05096.1, OLU05106.1, OLU04506.1, OLU03934.1, OLU03914.1, OLT99535.1, lptG, OLT98891.1, OLT98892.1 -> Mostly uncharacterized, incl. Gram-negative porin, and Lipopolysaccharide binding
OLU09869.1, OLU09878.1, OLU09883.1, OLU09928.1, lptF, lplT, OLU09523.1, OLU09162.1, OLU08539.1, OLU08564.1, OLU08426.1, lptE, lptB, lptA, lptC, OLU07968.1, OLU07532.1, OLU07533.1, OLU07293.1, OLU07009.1, OLU06957.1, OLU06775.1, OLU06715.1, OLU06589.1, OLU06475.1, OLU06371.1, OLU05096.1, OLU05106.1, OLU04506.1, OLU03934.1, OLU03914.1, OLT99535.1, lptG, OLT98891.1, OLT98892.1 -> Mixed, incl. Gram-negative porin, and Lipopolysaccharide binding
OLU09869.1, OLU09878.1, OLU09883.1, OLU09928.1, lptF, lplT, OLU09523.1, OLU09162.1, OLU08539.1, OLU08564.1, OLU08426.1, lptE, lptB, lptA, lptC, OLU07968.1, OLU07532.1, OLU07533.1, OLU07293.1, OLU06775.1, OLU06715.1, OLU06589.1, OLU06371.1, OLU05096.1, OLU04506.1, OLU03934.1, OLT99535.1, lptG -> Mixed, incl. Gram-negative porin, and Lipopolysaccharide binding
OLU09869.1, OLU09878.1, OLU09883.1, lplT, OLU09162.1, OLU08539.1, OLU08564.1, OLU08426.1, lptE, OLU07968.1, OLU07532.1, OLU07533.1, OLU07293.1, OLU06775.1, OLU06715.1, OLU06589.1, OLU06371.1, OLU05096.1, OLU04506.1, OLU03934.1, OLT99535.1 -> Mostly uncharacterized, incl. Gram-negative porin, and MatE
OLU09883.1, lplT, OLU09162.1, OLU08539.1, lptE, OLU06775.1, OLU06715.1, OLU06589.1, OLU05096.1, OLU04506.1, OLU03934.1, OLT99535.1 -> Mostly uncharacterized, incl. Tetratricopeptide repeat, and Porin domain superfamily
OLU09883.1, OLU08539.1, OLU06715.1, OLU04506.1, OLU03934.1 -> Mixed, incl. Porin domain superfamily, and AsmA-like C-terminal region
OLU09869.1, OLU09878.1, OLU08564.1, OLU08426.1, OLU07968.1, OLU07293.1, OLU06371.1 -> Mixed, incl. Gram-negative porin, and Thioredoxin
lptF, lptB, lptA, lptC, lptG -> Permease LptG/LptF-related, and Lipopolysaccharide transport
OLU08011.1, OLU07996.1, OLU07997.1, trkA, OLU07999.1 -> Potassium transport, and PAS domain
OLU10218.1, dsbD, OLU07091.1, OLU07092.1, OLU07057.1, OLU06462.1 -> Mixed, incl. Thioredoxin-like fold, and HIT-like domain
OLU09872.1, OLU09873.1, OLU09874.1, OLU09876.1, OLU09877.1 -> Mixed, incl. AzlC protein, and Branched-chain amino acid transport, AzlD
